Organism: Rhodobacter ferrooxidans. Proteins placed by automatic annotation (unreviewed entries).

Sub-pathway: L-ornithine and urea from L-arginine
Step 1 of 1: arginase (EC 3.5.3.1). Genes: Rsw2DRAFT_2750 (C8S3X2)
  L-arginine + H2O = urea + L-ornithine [RHEA:20569]

Pathway: urea cycle (nitrogen metabolism) in Rhodobacter ferrooxidans.
